One subsystem of AGORA2 Neisseria cinerea ATCC 14685, a genome-scale metabolic model of Neisseria cinerea ATCC 14685, version 2.01: 5 reactions and 5 genes.
Reactions are grouped by the subsystem they have in other AGORA2 strains.

reaction | equation | compartment | EC | gene rule | PMID
3, 4-Dihydroxyphenylethyleneglycol:NAD+ Oxidoreductase | 3,4-Dihydroxymandelaldehyde + H+ + NADH ⇌ 3,4-Dihydroxyphenylethyleneglycol + NAD+ | cytoplasm | 1.1.1.1 | g.2181.peg.1767 | -
Arogenate dehydrogenase (NAD+) | L-Arogenate + NAD+ ⇌ CO2 + NADH + L-tyrosine | cytoplasm | 1.3.1.43 | 546262.4.1072_23.peg | -
Tyrosine Transaminase | 2-Oxoglutarate + L-tyrosine ⇌ 3-(4-hydroxyphenyl)pyruvate + L-glutamate | cytoplasm | 2.6.1.1, 2.6.1.5, 2.6.1.57, 2.6.1.9 | 546262.4.1580_16.peg or 546262.4.860_21.peg | -
prephenate dehydrogenase | NAD+ + Prephenate → 3-(4-hydroxyphenyl)pyruvate + CO2 + NADH | cytoplasm | 1.3.1.12 | 546262.4.1072_23.peg | -
PrephenateNADP+ oxidoreductase(decarboxylating) | NADP+ + Prephenate → 3-(4-hydroxyphenyl)pyruvate + CO2 + NADPH | cytoplasm | 1.3.1.13 | g.2181.peg.553 | -

Genes: g.2181.peg.1767, 546262.4.1072_23.peg, g.2181.peg.553, 546262.4.1580_16.peg, 546262.4.860_21.peg

Subsystem: Tyrosine metabolism